# RNA biosynthesis > RNA polymerase II-dependent transcription > transcription co-activation > MEDIATOR complex > head module > component MED18

Organism: Secale cereale
Source: MapMan bin assignment (PLAZA 5.0)

Genes assigned to this bin (1):
- GWHGASIY031599

Identifier: 15.3.4.4.1.5
Parent bin: RNA biosynthesis > RNA polymerase II-dependent transcription > transcription co-activation > MEDIATOR complex > head module
